AMP biosynthesis via salvage pathway in endosymbiont of Riftia pachyptila (vent Ph05)

Class: Purine metabolism. Proteins placed by automatic annotation (unreviewed entries).

Sub-pathway: AMP from ADP
Step 1 of 1: adenylate kinase (EC 2.7.4.3). Genes: adk1 (Rifp1Sym_be00120, G2DCR8), adk2 (Rifp1Sym_de00080, G2DG43)
  AMP + ATP = 2 ADP [RHEA:12973]
